Propanoate metabolism in Vibrio natriegens NBRC 15636 = ATCC 14048 = DSM 759
Subsystem of model_violacein_fad (27410/group-assignment-2021-group_1_vibrio_natriegens_2021), a genome-scale metabolic model of Vibrio natriegens NBRC 15636 = ATCC 14048 = DSM 759. It holds 3 reactions and 5 genes.
The model file names no subsystems; reactions are grouped by the subsystem or pathway that their identifiers have in BiGG, VMH, KEGG or MetaCyc, so a group may be only a fragment of its pathway.

1. Acetyl-CoA synthase (propionate) (ACS2), EC 6.2.1.17
   ATP + CoA + Propionate (n-C3:0) → AMP + Propanoyl-CoA + Diphosphate  (cytosol)
   Genes: WP_020334974.1 or WP_020336337.1

2. Propionyl-CoA carboxylase (PPCOAC), EC 6.4.1.3
   ATP + Bicarbonate + Propanoyl-CoA → ADP + H+ + (S)-Methylmalonyl-CoA + Phosphate  (cytosol)

3. (S)-Methylmalonate semialdehyde:NAD+ oxidoreductase (CoA-propanoylating) (MMTSAO), EC 1.2.1.27
   CoA + NAD+ + (S)-Methylmalonate semialdehyde → CO2 + NADH + Propanoyl-CoA  (cytosol)
   Genes: WP_020333504.1 or WP_020336438.1 or WP_024372971.1

Genes: WP_020334974.1, WP_020336337.1, WP_020333504.1, WP_020336438.1, WP_024372971.1